A KEGG organism pathway
Organism: Patiria miniata (bat star) (Eukaryotes > Animals > other Deuterostomes > Echinoderms)
Derived from the reference map by orthology, which does not show that the pathway is active here.
Only part of this genome's gene assignments is listed here.

[Genes]
* poll (119720714): DNA polymerase lambda [K03512; EC 2.7.7.7, 4.2.99.-]
* fen1 (119745391): flap endonuclease-1 [K04799; EC 3.1.-.-]

The pathway described above: Non-homologous end-joining - Patiria miniata (bat star)
KEGG pathway pmin03450
Class: Genetic Information Processing > Replication and repair
